Pathway: Sphingolipid metabolism - Kineothrix sedimenti
KEGG pathway ksi00600
Organism: Kineothrix sedimenti (Prokaryotes > Bacteria > Clostridia > Kineothrix)
Genes are placed on KEGG's reference pathway by orthology. The organism may not use every step.
Only part of this genome's gene assignments is listed here.
Class: Metabolism > Lipid metabolism

Reactions
- Digalactosylceramide => Galactosylceramide. Digalactosylceramide + H2O <=> Galactosylceramide + D-Galactose (R04019, EC 3.2.1.22). Catalysed by alpha-galactosidase: melA (V6984_07085); alpha-galactosidase: V6984_19390.
- alpha-D-Galactosyl-(1->4)-beta-D-galactosyl-(1->4)-beta-D-glucosyl-(1<->1)-ceramide => Lactosylceramide. alpha-D-Galactosyl-(1->4)-beta-D-galactosyl-(1->4)-beta-D-glucosyl-(1<->1)-ceramide + H2O <=> D-Galactose + Lactosylceramide (R03618, EC 3.2.1.22). Catalysed by alpha-galactosidase: melA; alpha-galactosidase: V6984_19390.
